D-ribose 5-phosphate biosynthesis in Methanobrevibacter gottschalkii DSM 11977

Class: Carbohydrate biosynthesis. Proteins placed by automatic annotation (unreviewed entries).

Member: 3-hexulose-6-phosphate synthase (EC 4.1.2.43); 5,6,7,8-tetrahydromethanopterin hydro-lyase (EC 4.2.1.147). Genes: fae-hps (EDC42_0361, A0A3N5C088)
  D-ribulose 5-phosphate + formaldehyde = D-arabino-hex-3-ulose 6-phosphate [RHEA:25201]
  5,6,7,8-tetrahydromethanopterin + formaldehyde = 5,10-methylenetetrahydromethanopterin + H2O [RHEA:24678]
